MapMan bin: Solute transport > carrier-mediated transport > APC superfamily > AAAP family > amino acid transporter (ANT)
Species: Panicum hallii
Database: MapMan bin assignment (PLAZA 5.0)
Identifier: 24.2.3.4.4
Parent bin: Solute transport > carrier-mediated transport > APC superfamily > AAAP family

Genes assigned to this bin (4):
- Pahal.1G343000
- Pahal.2G085200
- Pahal.7G255200
- Pahal.9G034800
